Cysteine Metabolism in Thermomonas hydrothermalis DSM 14834
Subsystem of EMBL GEMs Thermomonas hydrothermalis DSM 14834, a genome-scale metabolic model of Thermomonas hydrothermalis DSM 14834. It holds 12 reactions and 12 genes.
The model file names no subsystems; reactions are grouped by the subsystem or pathway that their identifiers have in BiGG, VMH, KEGG or MetaCyc, so a group may be only a fragment of its pathway.

1. Cysteine synthase  Thiosulfate (AHSERL4), EC 2.5.1.47, 2.5.1.49, 4.2.99.8
   O-Acetyl-L-serine + Reduced thioredoxin + Thiosulfate <=> Acetate + L-Cysteine + H+ + Sulfite + Oxidized thioredoxin  (cytosol)
   Genes: WP_072754638.1

2. Cysteine Desulfhydrase (CYSDS), EC 4.4.1.8
   L-Cysteine + H2O => Hydrogen sulfide + Ammonium + Pyruvate  (cytosol)
   Genes: WP_072754827.1

3. Cysteine synthase (CYSS), EC 2.5.1.65
   O-Acetyl-L-serine + Hydrogen sulfide => Acetate + L-Cysteine + H+  (cytosol)
   Genes: WP_072754638.1 or WP_072756281.1

4. Cysteine synthase (CYSS_2), EC 2.5.1.47, 2.5.1.65
   O-Acetyl-L-serine + Hydrogen sulfide => Acetate + L-Cysteine  (cytosol)
   Genes: WP_072754638.1

5. Alanyl aminopeptidase (cys-gly) (AMPTASECG), EC 3.4.13.18
   Cys-Gly + H2O => L-Cysteine + Glycine  (cytosol)
   Genes: WP_072755115.1 or WP_072755490.1 or WP_072756561.1

6. Sulfate adenyltransferase (SADT2), EC 2.7.7.4
   ATP + GTP + H2O + Sulfate => Adenosine 5'-phosphosulfate + GDP + Phosphate + Diphosphate  (cytosol)
   Genes: WP_072755372.1

7. Adenylyl-sulfate kinase (ADSK), EC 2.7.1.25
   Adenosine 5'-phosphosulfate + ATP => ADP + H+ + 3'-Phosphoadenylyl sulfate  (cytosol)
   Genes: WP_072756613.1

8. Phosphoadenylyl-sulfate reductase (thioredoxin) (PAPSR), EC 1.8.4.8
   3'-Phosphoadenylyl sulfate + Reduced thioredoxin => 2 H+ + Adenosine 3',5'-bisphosphate + Sulfite + Oxidized thioredoxin  (cytosol)
   Genes: WP_072755110.1

9. 3',5'-bisphosphate nucleotidase (BPNT), EC 3.1.3.7
   H2O + Adenosine 3',5'-bisphosphate => AMP + Phosphate  (cytosol)
   Genes: WP_072756326.1

10. Phosphoadenylyl-sulfate reductase (glutaredoxin) (PAPSR2), EC 1.8.4.8
   Glutaredoxin (reduced) + 3'-Phosphoadenylyl sulfate => Glutaredoxin (oxidized) + 2 H+ + Adenosine 3',5'-bisphosphate + Sulfite  (cytosol)
   Genes: WP_072755258.1 or WP_084602414.1

11. O-acetyl-L-serine sulfhydrylase (SLCYSS), EC 2.5.1.47
   O-Acetyl-L-serine + Thiosulfate => Acetate + S-Sulfo-L-cysteine  (cytosol)
   Genes: WP_072754638.1

12. S-sulfo-L-cysteine sulfite lyase (SCYSSL)
   2 Reduced glutathione + S-Sulfo-L-cysteine => L-Cysteine + Oxidized glutathione + H+ + Sulfite  (cytosol)

Genes: WP_072756613.1, WP_072754638.1, WP_072755115.1, WP_072755490.1, WP_072756561.1, WP_072756326.1, WP_072754827.1, WP_072756281.1, WP_072755110.1, WP_072755258.1, WP_084602414.1, WP_072755372.1